Fatty Acid Degradation in Acinetobacter variabilis
Subsystem of 70346.7 (emmamglass/ProbioticsAndWomensHealth), a genome-scale metabolic model of Acinetobacter variabilis. It holds 12 reactions and 38 genes.
The model file names no subsystems; reactions are grouped by the subsystem or pathway that their identifiers have in BiGG, VMH, KEGG or MetaCyc, so a group may be only a fragment of its pathway.
Gene identifiers with a prefix, such as hya:HY04AAS1_1631, appear to be sequence matches in KEGG and can belong to other species.

1. primary_alcohol:NAD+ oxidoreductase (rxn05871_c), EC 1.1.1.1, 1.1.1.71
   1-Alcohol + NAD ⇌ NADH + H+ + RCHO  (cytosol)
   Genes: hya:HY04AAS1_1631 or alw:FOB21_02100 or ajo:RZ95_04040 or ajo:RZ95_07805 or scl:sce0475 or std:SPPN_10495

2. Aldehyde:NAD+ oxidoreductase (rxn15053_c), EC 1.2.1.3, 1.2.1.5
   RCHO + H2O + NAD ⇌ Fatty acid + NADH + 2 H+  (cytosol)
   Genes: sld:T261_0279 or lsp:Bsph_0114 or alw:FOB21_03025 or bxe:Bxe_A0172

3. Glutaryl-CoA:(acceptor) 2,3-oxidoreductase (decarboxylating) (rxn01802_c), EC 1.3.99.7
   FAD + H+ + Glutaryl-CoA ⇌ Crotonyl-CoA + FADH2 + CO2  (cytosol)
   Genes: asj:AsACE_CH01453 or asj:AsACE_CH02009

4. Butanoyl-CoA:oxygen 2-oxidoreductase (rxn31412_c), EC 1.3.3.6, 1.3.8.1, 1.3.99.-
   FAD + Butyryl-CoA ⇌ Crotonyl-CoA + FADH2  (cytosol)
   Genes: fnu:FN1424 or aza:AZKH_0513 or rpt:Rpal_0885 or gps:C427_1949 or asj:AsACE_CH01526 or bme:BMEII0495 or alw:FOB21_04075 or pbf:CFX0092_A0395 or dsy:DSY1716 or asj:AsACE_CH01550 or ncy:NOCYR_3731 or fre:Franean1_4497 or mes:Meso_0023 or asj:AsACE_CH00973

5. Probable Enoyl-Coa Hydratase/Isomerase (rxn34630_c), EC 4.2.1.-, 4.2.1.17, 4.2.1.55
   H2O + Crotonyl-CoA ⇌ (S)-3-Hydroxybutyryl-CoA  (cytosol)
   Genes: say:TPY_0690 or pspg:AK823_06965 or alw:FOB21_11125 or asj:AsACE_CH01446 or dex:HWD60_13890 or asj:AsACE_CH02252

6. Long-Chain-3-Hydroxyacyl-Coa Dehydrogenase (rxn27455_c), EC 1.1.1.211, 1.1.1.35
   NAD + (S)-3-Hydroxybutyryl-CoA ⇌ NADH + H+ + Acetoacetyl-CoA  (cytosol)
   Genes: cbw:RR42_s3042 or alw:FOB21_11125 or asj:AsACE_CH02252

7. Acetyl-Coa C-Acyltransferase, Putative / 3-Ketoacyl-Coa Thiolase, Putative (rxn31210_c), EC 2.3.1.9
   2 Acetyl-CoA ⇌ CoA + Acetoacetyl-CoA  (cytosol)
   Genes: abn:AB57_1582 or alw:FOB21_02925 or alw:FOB21_06605 or alw:FOB21_01990 or asj:AsACE_CH02245

8. (S)-3-Hydroxybutanoyl-CoA 3-epimerase (rxn02345_c), EC 5.1.2.3
   (S)-3-Hydroxybutyryl-CoA ⇌ (R)-3-Hydroxybutanoyl-CoA  (cytosol)
   Genes: alw:FOB21_11125 or asj:AsACE_CH02252

9. Lauroyl-CoA:(acceptor) 2,3-oxidoreductase (rxn31441_c), EC 1.3.3.6, 1.3.99.-, 1.3.99.13
   FADH2 + (2E)-Dodecenoyl-CoA → FAD + Lauroyl-CoA  (cytosol)
   Genes: rpt:Rpal_0885 or asj:AsACE_CH01526 or bme:BMEII0495 or alw:FOB21_04075 or pbf:CFX0092_A0395 or asj:AsACE_CH01550 or ncy:NOCYR_3731 or fre:Franean1_4497 or mes:Meso_0023 or asj:AsACE_CH00973

10. Octanoyl-CoA:oxygen 2-oxidoreductase (rxn31439_c), EC 1.3.3.6, 1.3.99.-, 1.3.99.13
   FADH2 + (2E)-Octenoyl-CoA → FAD + Octanoyl-CoA  (cytosol)
   Genes: rpt:Rpal_0885 or asj:AsACE_CH01526 or bme:BMEII0495 or alw:FOB21_04075 or pbf:CFX0092_A0395 or asj:AsACE_CH01550 or ncy:NOCYR_3731 or fre:Franean1_4497 or mes:Meso_0023 or asj:AsACE_CH00973

11. Decanoyl-CoA:(acceptor) 2,3-oxidoreductase (rxn31451_c), EC 1.3.3.6, 1.3.99.-, 1.3.99.13
   FADH2 + (2E)-Decenoyl-CoA → FAD + Decanoyl-CoA  (cytosol)
   Genes: rpt:Rpal_0885 or asj:AsACE_CH01526 or bme:BMEII0495 or alw:FOB21_04075 or pbf:CFX0092_A0395 or asj:AsACE_CH01550 or ncy:NOCYR_3731 or fre:Franean1_4497 or mes:Meso_0023 or asj:AsACE_CH00973

12. cis,cis-3,6-Dodecadienoyl-CoA delta3-cis-delta2-trans-isomerase (rxn03254_c), EC 5.3.3.8
   cis,cis-3,6-Dodecadienoyl-CoA ⇌ trans,cis-Lauro-2,6-dienoyl-CoA  (cytosol)
   Genes: alw:FOB21_11125

Genes: sld:T261_0279, lsp:Bsph_0114, alw:FOB21_03025, bxe:Bxe_A0172, hya:HY04AAS1_1631, alw:FOB21_02100, ajo:RZ95_04040, ajo:RZ95_07805, scl:sce0475, std:SPPN_10495, asj:AsACE_CH01453, asj:AsACE_CH02009, abn:AB57_1582, alw:FOB21_02925, alw:FOB21_06605, alw:FOB21_01990, asj:AsACE_CH02245, fnu:FN1424, aza:AZKH_0513, rpt:Rpal_0885, gps:C427_1949, asj:AsACE_CH01526, bme:BMEII0495, alw:FOB21_04075, pbf:CFX0092_A0395, dsy:DSY1716, asj:AsACE_CH01550, ncy:NOCYR_3731, fre:Franean1_4497, mes:Meso_0023, asj:AsACE_CH00973, say:TPY_0690, pspg:AK823_06965, alw:FOB21_11125, asj:AsACE_CH01446, dex:HWD60_13890, asj:AsACE_CH02252, cbw:RR42_s3042